MapMan bin: Vesicle trafficking > exocytic trafficking > exocytosis regulation > regulatory protein (NERD1)
Species: Solanum tuberosum
Database: MapMan bin assignment (PLAZA 5.0)
Identifier: 22.5.2.3
Parent bin: Vesicle trafficking > exocytic trafficking > exocytosis regulation

Genes assigned to this bin (1):
- LOC102599755 (uncharacterized LOC102599755)
